Organism: Zea mays
Source: MapMan bin assignment (PLAZA 5.0)

Group-II (33):
- LOC103650877 (U-box domain-containing protein 45)
- LOC100284415 (uncharacterized LOC100284415)
- LOC100502260 (uncharacterized LOC100502260)
- LOC103633134 (U-box domain-containing protein 24)
- LOC103636544 (U-box domain-containing protein 16)
- LOC103651059 (U-box domain-containing protein 16)
- LOC100501378 (U-box domain-containing protein 4)
- LOC100191487 (U-box domain-containing protein 44)
- LOC103653432 (U-box domain-containing protein 18)
- LOC100381946 (uncharacterized LOC100381946)
- LOC103654776 (U-box domain-containing protein 4)
- LOC100281075 (ubiquitin-protein ligase)
- LOC103654019 (putative U-box domain-containing protein 42)
- LOC103630485 (U-box domain-containing protein 16)
- LOC100193248 (uncharacterized LOC100193248)
- LOC100383455 (U-box domain-containing protein 7)
- LOC103653150 (U-box domain-containing protein 4)
- LOC103638392 (U-box domain-containing protein 6)
- LOC100279391 (U-box domain-containing protein 7)
- LOC100304296 (uncharacterized LOC100304296)
- LOC100281122 (uncharacterized LOC100281122)
- LOC103650913 (U-box domain-containing protein 4)
- LOC103641784 (U-box domain-containing protein 7)
- LOC100191442 (uncharacterized LOC100191442)
- LOC100279362 (uncharacterized LOC100279362)
- LOC100281409 (uncharacterized LOC100281409)
- LOC100502487 (U-box domain-containing protein 44)
- LOC103650422 (U-box domain-containing protein 43)
- LOC103640871 (U-box domain-containing protein 43)
- LOC103637803 (U-box domain-containing protein 39)
- LOC100382963 (uncharacterized LOC100382963)
- LOC100281562 (ubiquitin-protein ligase)
- LOC100281455 (ubiquitin-protein ligase)

Group-III (16):
LOC100273438, LOC100274458, LOC100280112, LOC100280896, LOC100281470, LOC100281502, LOC100281673, LOC100286029, LOC100383857, LOC100383936, LOC103627250, LOC103637786, LOC103644871, LOC103646011, LOC103650967, LOC103655466

Bifunctional co-chaperone (2):
- LOC100273449 (uncharacterized LOC100273449)
- LOC100282870 (STIP1 homology and U box-containing protein 1)

MapMan bin: Protein homeostasis > ubiquitin-proteasome system > ubiquitin-fold protein conjugation > ubiquitin conjugation (ubiquitylation) > ubiquitin-ligase E3 activities > U-Box E3 ligase activities
Identifier: 19.2.2.1.4.2
Parent bin: Protein homeostasis > ubiquitin-proteasome system > ubiquitin-fold protein conjugation > ubiquitin conjugation (ubiquitylation) > ubiquitin-ligase E3 activities
Child terms with annotated genes: Protein homeostasis > ubiquitin-proteasome system > ubiquitin-fold protein conjugation > ubiquitin conjugation (ubiquitylation) > ubiquitin-ligase E3 activities > U-Box E3 ligase activities > group-II ligase (33); Protein homeostasis > ubiquitin-proteasome system > ubiquitin-fold protein conjugation > ubiquitin conjugation (ubiquitylation) > ubiquitin-ligase E3 activities > U-Box E3 ligase activities > group-III ligase (16); Protein homeostasis > ubiquitin-proteasome system > ubiquitin-fold protein conjugation > ubiquitin conjugation (ubiquitylation) > ubiquitin-ligase E3 activities > U-Box E3 ligase activities > bifunctional co-chaperone and E3 ubiquitin ligase (CHIP) (2)
